# Carbohydrate metabolism > oxidative pentose phosphate pathway > oxidative phase > 6-phosphogluconolactonase

Organism: Chenopodium quinoa
Source: MapMan bin assignment (MapMan store resource 546)

Genes assigned to this bin (7):
- aur62006033-ra
- aur62006034-ra
- aur62035593-ra
- aur62037907-ra
- aur62040159-ra
- aur62007901-ra
- aur62003084-ra

Identifier: 3.9.1.2
Parent bin: Carbohydrate metabolism > oxidative pentose phosphate pathway > oxidative phase
